Pyruvate metabolism - Blautia pseudococcoides
KEGG pathway byl00620
Organism: Blautia pseudococcoides (Prokaryotes > Bacteria > Clostridia > Blautia)
Genes are placed on KEGG's reference pathway by orthology. The organism may not use every step.
Class: Metabolism > Carbohydrate metabolism

[Phosphate acetyltransferase-acetate kinase pathway, acetyl-CoA => acetate (module M00579, complete in this genome)]
(1) Acetyl-CoA <=> Acetyl phosphate. Acetyl-CoA + Orthophosphate <=> CoA + Acetyl phosphate (R00230, EC 2.3.1.8). Catalysed by putative phosphotransacetylase: A4V09_06250, A4V09_21155.
(2) Acetyl phosphate <=> Acetate. ATP + Acetate <=> ADP + Acetyl phosphate (R00315, EC 2.7.2.1). Catalysed by acetate kinase: A4V09_05045.

[Further reactions]
  Pyruvate <=> Acetyl-CoA. 2 Reduced ferredoxin + Acetyl-CoA + CO2 + 2 H+ <=> 2 Oxidized ferredoxin + Pyruvate + CoA (R01196, EC 1.2.7.1, 1.2.7.11). Catalysed by pyruvate ferredoxin oxidoreductase alpha subunit: A4V09_11175, A4V09_15250; pyruvate ferredoxin oxidoreductase beta subunit: A4V09_11170; pyruvate ferredoxin oxidoreductase delta subunit: A4V09_11180; pyruvate ferredoxin oxidoreductase gamma subunit: A4V09_11185, A4V09_15255; 2-oxoglutarate/2-oxoacid ferredoxin oxidoreductase subunit alpha: A4V09_12825; 2-oxoglutarate/2-oxoacid ferredoxin oxidoreductase subunit beta: A4V09_12820; pyruvate-ferredoxin/flavodoxin oxidoreductase: A4V09_03140.
  Pyruvate <=> Acetyl-CoA. Pyruvate + CoA + Oxidized flavodoxin <=> Acetyl-CoA + CO2 + Reduced flavodoxin (R10866, EC 1.2.8.1). Catalysed by pyruvate-ferredoxin/flavodoxin oxidoreductase: A4V09_03140.
  Pyruvate <=> Phosphoenolpyruvate. ATP + Pyruvate + Orthophosphate <=> AMP + Phosphoenolpyruvate + Diphosphate (R00206, EC 2.7.9.1). Catalysed by pyruvate, orthophosphate dikinase: A4V09_03270.
  Phosphoenolpyruvate => Pyruvate. ATP + Pyruvate <=> ADP + Phosphoenolpyruvate (R00200, EC 2.7.1.40). Catalysed by pyruvate kinase: A4V09_12325.
  Acetyl phosphate => Acetate. Acetyl phosphate + H2O <=> Acetate + Orthophosphate (R00317, EC 3.6.1.7). Catalysed by acylphosphatase: A4V09_14655.
  Acetate <=> Acetyl-CoA. ATP + Acetate + CoA <=> ADP + Acetyl-CoA + Orthophosphate (R00229, EC 6.2.1.13). Catalysed by acetate---CoA ligase (ADP-forming): A4V09_12810.
  Acetyl-CoA + Formate <=> Pyruvate. Acetyl-CoA + Formate <=> CoA + Pyruvate (R00212, EC 2.3.1.54). Catalysed by formate C-acetyltransferase: A4V09_09055, A4V09_09095.
  (S)-Malate <=> Pyruvate. (S)-Malate + NAD+ <=> Pyruvate + CO2 + NADH + H+ (R00214, EC 1.1.1.38). Catalysed by malate dehydrogenase (oxaloacetate-decarboxylating): A4V09_11740, A4V09_21465.
  Acetyl-CoA => Malonyl-CoA. ATP + Acetyl-CoA + HCO3- <=> ADP + Orthophosphate + Malonyl-CoA (R00742, EC 6.4.1.2). Catalysed by acetyl-CoA carboxylase, biotin carboxylase subunit: A4V09_03540; acetyl-CoA carboxylase biotin carboxyl carrier protein: A4V09_03530.
  Acetyl-CoA => alpha-Isopropylmalate. alpha-Isopropylmalate + CoA <=> Acetyl-CoA + 3-Methyl-2-oxobutanoic acid + H2O (R01213, EC 2.3.3.13). Catalysed by 2-isopropylmalate synthase: A4V09_08430.
  (R)-Lactate <=> Pyruvate. (R)-Lactate + NAD+ <=> Pyruvate + NADH + H+ (R00704, EC 1.1.1.28). Catalysed by D-lactate dehydrogenase: A4V09_04380.
  Oxaloacetate <=> Phosphoenolpyruvate. ATP + Oxaloacetate <=> ADP + Phosphoenolpyruvate + CO2 (R00341, EC 4.1.1.49). Catalysed by phosphoenolpyruvate carboxykinase (ATP): A4V09_08415.
  Phosphoenolpyruvate => Pyruvate. Nucleoside triphosphate + Pyruvate <=> NDP + Phosphoenolpyruvate (R02320, EC 2.7.1.40). Catalysed by pyruvate kinase: A4V09_12325.
  Oxaloacetate => Pyruvate. Oxaloacetate + 2 Sodium cation <=> Pyruvate + CO2 + 2 Sodium cation (R12212, EC 7.2.4.2). Catalysed by oxaloacetate decarboxylase (Na+ extruding) subunit alpha: A4V09_05890; carboxybiotin decarboxylase: A4V09_05885.
  (S)-Malate <=> Fumarate. (S)-Malate <=> Fumarate + H2O (R01082, EC 4.2.1.2). Catalysed by fumarate hydratase subunit alpha: A4V09_10260, A4V09_16680; fumarate hydratase subunit beta: A4V09_10255, A4V09_16675.
  (S)-Lactate <=> Pyruvate. (S)-Lactate + NAD+ <=> Pyruvate + NADH + H+ (R00703, EC 1.1.1.27). Catalysed by L-lactate dehydrogenase: A4V09_16730.
  Ethanol <=> Acetaldehyde. Ethanol + NADP+ <=> Acetaldehyde + NADPH + H+ (R00746, EC 1.1.1.2). Catalysed by alcohol dehydrogenase (NADP+): A4V09_16540.
  Acetaldehyde <=> Acetyl-CoA. Acetaldehyde + CoA + NAD+ <=> Acetyl-CoA + NADH + H+ (R00228, EC 1.2.1.10). Catalysed by acetaldehyde dehydrogenase (acetylating): A4V09_06235; acetaldehyde dehydrogenase / alcohol dehydrogenase: A4V09_22695.
  Acetaldehyde <=> Acetate. Acetaldehyde + NAD+ + H2O <=> Acetate + NADH + H+ (R00710, EC 1.2.1.3). Catalysed by aldehyde dehydrogenase (NAD+): A4V09_09965.
  Ethanol <=> Acetaldehyde. Ethanol + NAD+ <=> Acetaldehyde + NADH + H+ (R00754, EC 1.1.1.1). Catalysed by S-(hydroxymethyl)glutathione dehydrogenase / alcohol dehydrogenase: A4V09_11755; acetaldehyde dehydrogenase / alcohol dehydrogenase: A4V09_22695.
  (R)-S-Lactoylglutathione => (R)-Lactate. (R)-S-Lactoylglutathione + H2O <=> Glutathione + (R)-Lactate (R01736, EC 3.1.2.6). Catalysed by hydroxyacylglutathione hydrolase: A4V09_09825.
  Methylglyoxal <=> (S)-Lactaldehyde. (S)-Lactaldehyde + NADP+ <=> Methylglyoxal + NADPH + H+ (R02260, EC 1.1.1.283). Catalysed by methylglyoxal/glyoxal reductase: A4V09_05415.
  (R)-S-Lactoylglutathione <=> Methylglyoxal. (R)-S-Lactoylglutathione <=> Glutathione + Methylglyoxal (R02530, EC 4.4.1.5). Catalysed by lactoylglutathione lyase: A4V09_02015, A4V09_13575.

[Other genes on the map]
  A4V09_16335: fumarylacetoacetase [K29029; EC 5.3.2.2]

[Compounds on the reference map, across all species]
Pyruvate; Acetyl-CoA; Acetate; Oxaloacetate; Succinate; Formate; Thiamin diphosphate; Phosphoenolpyruvate; Malonyl-CoA; Acetaldehyde; Fumarate; (S)-Malate; (S)-Lactate; Acetyl phosphate; (R)-Lactate; Acetoacetyl-CoA; (S)-Lactaldehyde; Ethanol; Methylglyoxal; (R)-Lactaldehyde; (R)-2-Hydroxybutane-1,2,4-tricarboxylate; (R)-2-Ethylmalate; alpha-Isopropylmalate; Acetylenedicarboxylate; (R)-S-Lactoylglutathione; 2-Hydroxyethylenedicarboxylate; 2-(alpha-Hydroxyethyl)thiamine diphosphate; Acetyl adenylate; 2-Propylmalate; Enzyme N6-(lipoyl)lysine; Enzyme N6-(dihydrolipoyl)lysine; [Dihydrolipoyllysine-residue acetyltransferase] S-acetyldihydrolipoyllysine

[Modules complete in this genome]
  Phosphate acetyltransferase-acetate kinase pathway, acetyl-CoA => acetate (M00579)
  Pyruvate oxidation, pyruvate => acetyl-CoA (M00307)

[Related pathways]
  Glycolysis / Gluconeogenesis; Citrate cycle (TCA cycle); Fatty acid biosynthesis; Alanine, aspartate and glutamate metabolism; Glycine, serine and threonine metabolism; Valine, leucine and isoleucine biosynthesis; Lysine biosynthesis; Glyoxylate and dicarboxylate metabolism; Propanoate metabolism; Butanoate metabolism; Nicotinate and nicotinamide metabolism
